Clusters of the STRING functional association network
Organism: Capsicum annuum

Petal morphogenesis, and Golgin subfamily A member 5: T459_25086, T459_10731, T459_18194, T459_28305, T459_28304, T459_24297, T459_21862, T459_22028, T459_13212, T459_02208
Golgin subfamily A member 5, and Petal morphogenesis: T459_10731, T459_24297, T459_21862, T459_22028, T459_02208
Translation elongation factor EF1A, eukaryotic/archaeal, and Eukaryotic Translation Termination: T459_28668, T459_28941, T459_16486, T459_25863, T459_03739
Mixed, incl. Serpin superfamily, domain 1, and FCERI mediated MAPK activation: T459_28476, T459_13124, T459_35256, T459_33378, T459_32078, T459_29305, T459_30368, T459_30369, T459_28549, T459_28649, T459_25068, T459_25110, T459_25585, T459_26598, T459_26608, T459_23888, T459_23973, T459_21708, T459_19132, T459_19971, T459_16454, T459_16666, T459_17662, T459_17743, T459_14625, T459_12425, T459_13112, T459_13111, T459_13125, T459_13110, T459_13131, T459_13128, T459_13480, T459_09270, T459_09391, T459_09811, T459_10209, T459_10221, T459_10207, T459_10222, T459_11013, T459_00307, T459_00302, T459_00633, T459_01187, T459_01524, T459_02030, T459_02225, T459_02498, T459_02721, T459_02740, T459_03642
Mixed, incl. Serpin superfamily, domain 1, and Ether hydrolase activity: T459_28476, T459_13124, T459_33378, T459_32078, T459_30368, T459_30369, T459_28549, T459_28649, T459_25068, T459_25585, T459_26598, T459_23888, T459_23973, T459_21708, T459_19132, T459_19971, T459_16454, T459_17662, T459_14625, T459_12425, T459_13112, T459_13111, T459_13125, T459_13110, T459_13131, T459_13128, T459_13480, T459_09270, T459_09391, T459_09811, T459_10221, T459_10207, T459_10222, T459_11013, T459_00307, T459_00302, T459_00633, T459_02225, T459_02721, T459_02740, T459_03642
Mostly uncharacterized, incl. Peptidase M10A, and Glucose/Sorbosone dehydrogenase: T459_33378, T459_32078, T459_28549, T459_28649, T459_25068, T459_25585, T459_23888, T459_23973, T459_21708, T459_19132, T459_19971, T459_16454, T459_17662, T459_14625, T459_12425, T459_13480, T459_09270, T459_09391, T459_09811, T459_10221, T459_10222, T459_11013, T459_00307, T459_00302, T459_00633, T459_02721, T459_02740, T459_03642
Mostly uncharacterized, incl. Glucose/Sorbosone dehydrogenase, and Calmodulin binding protein PICBP-like: T459_33378, T459_32078, T459_28549, T459_25585, T459_23888, T459_23973, T459_19132, T459_19971, T459_16454, T459_14625, T459_12425, T459_13480, T459_09270, T459_09391, T459_09811, T459_10221, T459_10222, T459_00307, T459_00302, T459_02721, T459_02740, T459_03642
Mixed, incl. Glucose/Sorbosone dehydrogenase, and Calmodulin binding protein PICBP-like: T459_33378, T459_32078, T459_28549, T459_23888, T459_23973, T459_19132, T459_19971, T459_12425, T459_13480, T459_09391, T459_09811, T459_10221, T459_10222, T459_02721, T459_02740, T459_03642
Mixed, incl. Oxygen binding, and Peptidase M14, carboxypeptidase A: T459_32078, T459_23888, T459_23973, T459_19132, T459_12425, T459_13480, T459_09391, T459_09811, T459_02721, T459_03642
Mixed, incl. Oxygen binding, and Peptidase M14, carboxypeptidase A: T459_32078, T459_19132, T459_12425, T459_13480, T459_09391
Mixed, incl. Calmodulin binding protein PICBP-like, and Fasciclin-like arabinogalactan protein: T459_23888, T459_23973, T459_09811, T459_02721, T459_03642
Serpin superfamily, domain 1, and Ether hydrolase activity: T459_28476, T459_13124, T459_30368, T459_30369, T459_13112, T459_13111, T459_13125, T459_13110, T459_13131, T459_13128, T459_02225
SERine  Proteinase INhibitors: T459_28476, T459_13111, T459_13110, T459_13131, T459_13128
Glucose/Sorbosone dehydrogenase, and FCERI mediated MAPK activation: T459_29305, T459_25110, T459_17743, T459_01187, T459_01524
Mixed, incl. GTPase complex, and HAUS complex: T459_19777, T459_21868, T459_31775, T459_03068, T459_28016, T459_03557, T459_04827, T459_18367, T459_07117, T459_08478, T459_12042, T459_00959, T459_17347, T459_35796, T459_34245, T459_34154, T459_31692, T459_29451, T459_28064, T459_26115, T459_24291, T459_21440, T459_18863, T459_20063, T459_18381, T459_08200, T459_08786, T459_09911, T459_05781, T459_06659, T459_03553, T459_03554, T459_03726, T459_03781, T459_03843, T459_03929
Mixed, incl. GTPase complex, and RGS domain: T459_19777, T459_21868, T459_31775, T459_28016, T459_00959, T459_17347, T459_34245, T459_29451, T459_21440, T459_18863, T459_20063, T459_18381, T459_09911, T459_05781, T459_06659, T459_03554, T459_03726, T459_03781, T459_03843
GTPase complex, and Phenotypic switching: T459_21868, T459_00959, T459_17347, T459_34245, T459_29451, T459_18863, T459_09911, T459_05781, T459_06659, T459_03554, T459_03726, T459_03843
Guanine nucleotide binding protein (G-protein), alpha subunit: T459_34245, T459_29451, T459_09911, T459_06659, T459_03726
Mixed, incl. G protein alpha subunit, and RGS domain: T459_19777, T459_31775, T459_28016, T459_21440, T459_20063, T459_18381, T459_03781
Mixed, incl. HAUS complex, and HAUS augmin-like complex subunit 6: T459_03068, T459_03557, T459_04827, T459_18367, T459_07117, T459_08478, T459_12042, T459_35796, T459_34154, T459_31692, T459_28064, T459_26115, T459_24291, T459_08786
HAUS complex, and HAUS augmin-like complex subunit 6: T459_04827, T459_18367, T459_07117, T459_34154, T459_31692, T459_26115, T459_24291
RelA/SpoT, and D-aminoacyl-tRNA deacylase activity: T459_05074, T459_08149, T459_31422, T459_00972, T459_08106
Alpha/beta hydrolase fold-1, and Forkhead associated domain: T459_22732, T459_22367, T459_22369, T459_02274, T459_25971, T459_26366, T459_22371, T459_22368, T459_22370, T459_06778
Forkhead associated domain, and Alpha/beta hydrolase fold: T459_22367, T459_25971, T459_26366, T459_22368, T459_06778
Mixed, incl. Mitochondrial fission ELM1, and Dynamin family: T459_28541, T459_20411, T459_25679, T459_22437, T459_21962, T459_19256
Mostly uncharacterized, incl. NAF domain, and MAP kinase activity: T459_01129, T459_23202, T459_03175, T459_27971, T459_28090, T459_19958, T459_31418, T459_34030, T459_06383, T459_34014, T459_09976, T459_13298, T459_01705, T459_19950, T459_19672, T459_32483, T459_33353, T459_31815, T459_29080, T459_29724, T459_27365, T459_22748, T459_23849, T459_24155, T459_24402, T459_21942, T459_19955, T459_20425, T459_20387, T459_20832, T459_20717, T459_15948, T459_15949, T459_16200, T459_14531, T459_11959, T459_12394, T459_04583, T459_04937, T459_04967, T459_05492, T459_01733, CDPK4
Mostly uncharacterized, incl. NAF domain, and MAP kinase activity: T459_01129, T459_23202, T459_03175, T459_27971, T459_28090, T459_19958, T459_31418, T459_34030, T459_06383, T459_34014, T459_09976, T459_13298, T459_01705, T459_19950, T459_32483, T459_33353, T459_31815, T459_29724, T459_22748, T459_24402, T459_21942, T459_19955, T459_20425, T459_20387, T459_20717, T459_15949, T459_16200, T459_14531, T459_11959, T459_12394, T459_04583, T459_04937, T459_04967, T459_05492, T459_01733, CDPK4
Mixed, incl. MAP kinase activity, and Calcium-dependent protein kinase activity: T459_01129, T459_23202, T459_03175, T459_28090, T459_19958, T459_31418, T459_34030, T459_06383, T459_09976, T459_13298, T459_01705, T459_19950, T459_32483, T459_31815, T459_29724, T459_22748, T459_24402, T459_19955, T459_20425, T459_20387, T459_20717, T459_16200, T459_14531, T459_12394, T459_01733, CDPK4
Mixed, incl. MAP kinase activity, and Serine/Threonine protein kinases, catalytic domain: T459_23202, T459_03175, T459_28090, T459_19958, T459_06383, T459_09976, T459_13298, T459_19950, T459_32483, T459_22748, T459_24402, T459_19955, T459_20717, T459_16200, T459_14531, T459_01733
Mixed, incl. MAP kinase activity, and NAF domain: T459_23202, T459_03175, T459_19958, T459_06383, T459_09976, T459_13298, T459_19950, T459_32483, T459_24402, T459_14531, T459_01733
MAP kinase activity, and MAPK signaling pathway - plant: T459_06383, T459_09976, T459_13298, T459_19950, T459_32483
Mixed, incl. Cold acclimation, and Calcium-dependent protein kinase activity: T459_28090, T459_22748, T459_19955, T459_20717, T459_16200
Receptor-like kinase WAK-like, and Calcium-dependent protein kinase activity: T459_31418, T459_01705, T459_29724, T459_20425, CDPK4
Mixed, incl. NAF domain, and Detection of hormone stimulus: T459_27971, T459_34014, T459_21942, T459_15949, T459_11959, T459_04967, T459_05492
Mixed, incl. NAF domain, and Enzyme-linked receptor protein signaling pathway: T459_27365, T459_23849, T459_24155, T459_20832, T459_15948
Mixed, incl. LEAF RUST 10 DISEASE-RESISTANCE LOCUS RECEPTOR-LIKE PROTEIN KINASE-like 1.1/1.2/1.3/1.4/1.5, and Calcium-dependent protein kinase activity: T459_21837, T459_33924, T459_32779, T459_25950, T459_06696, T459_11847, T459_19335, T459_32937, T459_31709, T459_29339, T459_26790, T459_26794, T459_26793, T459_21910, T459_22317, T459_18876, T459_19275, T459_19267, T459_12460, T459_10225, T459_11050, T459_04566, T459_06313
Mixed, incl. LEAF RUST 10 DISEASE-RESISTANCE LOCUS RECEPTOR-LIKE PROTEIN KINASE-like 1.1/1.2/1.3/1.4/1.5, and Proline-rich receptor-like protein kinase PERK1-13-like: T459_33924, T459_32779, T459_25950, T459_06696, T459_11847, T459_31709, T459_29339, T459_26790, T459_26794, T459_26793, T459_21910, T459_22317, T459_10225, T459_11050, T459_06313
Mixed, incl. Receptor-like cytosolic serine/threonine-protein kinase RBK1/2/STUNTED, and Wall-associated receptor kinase C-terminal: T459_33924, T459_25950, T459_06696, T459_26790, T459_22317
Mixed, incl. Proline-rich receptor-like protein kinase PERK1-13-like, and LEAF RUST 10 DISEASE-RESISTANCE LOCUS RECEPTOR-LIKE PROTEIN KINASE-like 1.1/1.2/1.3/1.4/1.5: T459_32779, T459_11847, T459_29339, T459_26794, T459_21910, T459_11050
Mixed, incl. LEAF RUST 10 DISEASE-RESISTANCE LOCUS RECEPTOR-LIKE PROTEIN KINASE-like 1.1/1.2/1.3/1.4/1.5, and Calcium-dependent protein kinase activity: T459_13491, T459_17188, T459_17764, T459_25511, T459_05493, T459_06463
